AGORA2 Anaerostipes hadrus ERR1022422: Heme synthesis
Organism: Anaerostipes hadrus ERR1022422
4 reactions and 4 genes.

reaction | equation | compartment | EC | gene rule | PMID
Coproporphyrinogen Oxidase (O2 Required) | Coproporphyrinogen III + 2 proton + O2 → 2 Carbon dioxide + 2 Water + Protoporphyrinogen IX | cytosol | 1.3.3.3 | ERR1022422.contigs.RAST.CDS.1047 | -
glutamate-1-semialdehyde aminotransferase | L-Glutamate 1-semialdehyde ⇌ 5-Amino-4-oxopentanoate | cytosol | 5.4.3.8 | ERR1022422.contigs.RAST.CDS.1853 | -
Porphobilinogen Synthase | 2 5-Amino-4-oxopentanoate → 2 Water + proton + Porphobilinogen | cytosol | 4.2.1.24 | ERR1022422.contigs.RAST.CDS.1854 | -
Hydroxymethylbilane Synthase | Water + 4 Porphobilinogen → Hydroxymethylbilane + 4 Ammonium | cytosol | 2.5.1.61, 4.3.1.8 | ERR1022422.contigs.RAST.CDS.1851 | -